One subsystem of EMBL GEMs Sporolactobacillus terrae DSM 11697, a genome-scale metabolic model of Sporolactobacillus terrae DSM 11697: 12 reactions and 13 genes.
The model file names no subsystems; reactions are grouped by the subsystem or pathway that their identifiers have in BiGG, VMH, KEGG or MetaCyc, so a group may be only a fragment of its pathway.

- Allantoate + H2O ⇌ (-)-Ureidoglycolate + Urea in the cytosol. Allantoate amidinohydrolase  reversible (EC 3.5.3.4), encoded by WP_028977798.1.
- D-erythro-1-(Imidazol-4-yl)glycerol 3-phosphate → H2O + 3-(Imidazol-4-yl)-2-oxopropyl phosphate in the cytosol. Imidazoleglycerol-phosphate dehydratase (EC 4.2.1.19), encoded by WP_028976353.1.
- L-Glutamate + 3-(Imidazol-4-yl)-2-oxopropyl phosphate → 2-Oxoglutarate + L-Histidinol phosphate in the cytosol. Histidinol-phosphate transaminase (EC 2.6.1.9), encoded by WP_028975661.1 or WP_037562857.1.
- H2O + L-Histidinol phosphate → L-Histidinol + Phosphate in the cytosol. Histidinol-phosphatase (EC 3.1.3.15), encoded by WP_028976125.1.
- H2O + L-Histidinol + 2 NAD+ → 3 H+ + L-Histidine + 2 NADH in the cytosol. Histidinol dehydrogenase (EC 1.1.1.23), encoded by WP_028976354.1 or WP_028976881.1.
- L-Histidine → Ammonium + Urocanate in the cytosol. Histidase r (EC 4.3.1.3), no gene assigned.
- H2O + Urocanate → 4-Imidazolone-5-propanoate in the cytosol. Urocanase (EC 4.2.1.49), encoded by WP_028976884.1.
- H2O + 4-Imidazolone-5-propanoate → H+ + N-Formimidoyl-L-glutamate in the cytosol. Imidazolonepropionase (EC 3.5.2.7), encoded by WP_028976885.1.
- 1-(5-Phosphoribosyl)-5-[(5-phosphoribosylamino)methylideneamino]imidazole-4-carboxamide ⇌ 5-[(5-phospho-1-deoxyribulos-1-ylamino)methylideneamino]-1-(5-phosphoribosyl)imidazole-4-carboxamide in the cytosol. 1-(5-phosphoribosyl)-5-[(5-phosphoribosylamino)methylideneamino)imidazole-4-carboxamide isomerase (EC 5.3.1.16), encoded by WP_081791725.1.
- ATP + Alpha-D-Ribose 5-phosphate ⇌ AMP + H+ + 5-Phospho-alpha-D-ribose 1-diphosphate in the cytosol. Phosphoribosylpyrophosphate synthetase (EC 2.7.6.1), encoded by WP_037563393.1.
- ATP + 5-Phospho-alpha-D-ribose 1-diphosphate → Diphosphate + 1-(5-Phosphoribosyl)-ATP in the cytosol. ATP phosphoribosyltransferase (EC 2.4.2.17), encoded by WP_028976355.1.
- H2O + 1-(5-Phosphoribosyl)-ATP → H+ + Diphosphate + 1-(5-Phosphoribosyl)-AMP in the cytosol. Phosphoribosyl-ATP pyrophosphatase (EC 3.6.1.31), encoded by WP_028976349.1.

Subsystem: Histidine metabolism